L-proline degradation into L-glutamate in Paragonimus westermani

Class: Amino-acid degradation. Proteins placed by automatic annotation (unreviewed entries).

Sub-pathway: L-glutamate from L-proline
Step 2 of 2: L-glutamate gamma-semialdehyde dehydrogenase (EC 1.2.1.88). Genes: DEA37_0003679 (A0A5J4N946)
  L-glutamate 5-semialdehyde + NAD(+) + H2O = L-glutamate + NADH + 2 H(+) [RHEA:30235]
